Alginate biosynthesis in Fimbriimonas ginsengisoli Gsoil 348

Class: Glycan biosynthesis. Proteins placed by automatic annotation (unreviewed entries).

Other members. Genes: OP10G_1773 (A0A068NNY0), OP10G_1774 (A0A068NP51)
